Organism: Priestia aryabhattai. Proteins placed by automatic annotation (unreviewed entries).

Member: ethanolamine ammonia-lyase (EC 4.3.1.7). Genes: eutB (HNP21_000043, A0A7W3N5Y6), eutC (HNP21_000044, A0A7W3N600), eutC (HNP21_001208, A0A7W3RDR3), eutB (HNP21_001207, A0A7W3REB2)
  ethanolamine = acetaldehyde + NH4(+) [RHEA:15313]

Pathway: ethanolamine degradation (amine and polyamine degradation) in Priestia aryabhattai.
